TRNA-queuosine biosynthesis in Mesorhizobium tamadayense

Class: tRNA modification. Proteins placed by automatic annotation (unreviewed entries).

Member: preQ1 synthase (EC 1.7.1.13). Genes: queF (EH240_15080, A0A3P3FRW5)
  7-aminomethyl-7-carbaguanine + 2 NADP(+) = 7-cyano-7-carbaguanine + 2 NADPH + 3 H(+) [RHEA:13409]
Member: tRNA-guanosine(34) preQ1 transglycosylase (EC 2.4.2.29). Genes: tgt (EH240_10460, A0A3P3FYN8)
  7-aminomethyl-7-carbaguanine + guanosine(34) in tRNA = 7-aminomethyl-7-carbaguanosine(34) in tRNA + guanine [RHEA:24104]
Member: S-adenosylmethionine:tRNA ribosyltransferase-isomerase (EC 2.4.99.17). Genes: queA (EH240_10450, A0A3P3FYB3)
  7-aminomethyl-7-carbaguanosine(34) in tRNA + S-adenosyl-L-methionine = epoxyqueuosine(34) in tRNA + adenine + L-methionine + 2 H(+) [RHEA:32155]
Member: epoxyqueuosine reductase (EC 1.17.99.6). Genes: queG (EH240_25520, A0A3P3FA12)
  epoxyqueuosine(34) in tRNA + AH2 = queuosine(34) in tRNA + A + H2O [RHEA:32159]
